Organism: Quercus lobata

Inferred computationally, by protein orthology, from the curated rice pathway; names of forms and residue numbers follow that pathway's proteins.

Steps, following the curated links (steps without a link are placed after those that make their inputs):

(1) 4,4-dimethyl-5alpha-cholesta-8-en-3-beta-ol+O2+NAD(P)H->4alpha-hydroxymethyl-4beta-methyl-5alpha-cholesta-8-en-3beta-ol+H2O+NAD(P)+
Inputs: 4,4-dimethyl-5alpha-cholesta-8-en-3-beta-ol + O2 + NAD(P)H
Outputs: 4alpha-hydroxymethyl-4beta-methyl-5alpha-cholesta-8-en-3beta-ol + H2O + NAD(P)+
Location: cytosol
Enzyme or catalyst: QL01p028015, C-4 methylsterol oxidase activity (EC 1.14.18.9)
Where:
  NAD(P)H = any of NADH, NADPH
  NAD(P)+ = any of NAD+, NADP+
Next: step 2

(2) 4alpha-hydroxymethyl-4beta-methyl-5alpha-cholesta-8-en-3beta-ol+O2+NAD(P)H->4alpha-formyl-4beta-methyl-5alpha-cholesta-8-en-3beta-ol+H2O+NAD(P)+
Inputs: 4alpha-hydroxymethyl-4beta-methyl-5alpha-cholesta-8-en-3beta-ol + O2 + NAD(P)H
Outputs: 4alpha-formyl-4beta-methyl-5alpha-cholesta-8-en-3beta-ol + H2O + NAD(P)+
Location: cytosol
Enzyme or catalyst: QL01p028015, C-4 methylsterol oxidase activity (EC 1.14.18.9)
Next: step 3

(3) 4alpha-formyl-4beta-methyl-5alpha-cholesta-8-en-3beta-ol+O2+NAD(P)H->4alpha-carboxy-4beta-methyl-5alpha-cholesta-8-en-3beta-ol+H2O+NAD(P)+
Inputs: 4alpha-formyl-4beta-methyl-5alpha-cholesta-8-en-3beta-ol + O2 + NAD(P)H
Outputs: 4alpha-carboxy-4beta-methyl-5alpha-cholesta-8-en-3beta-ol + H2O + NAD(P)+
Location: cytosol
Enzyme or catalyst: QL01p028015, C-4 methylsterol oxidase activity (EC 1.14.18.9)

(4) 4alpha-methyl-cholesta-8-enol+O2+NAD(P)H->4alpha-hydroxymethyl-5alpha-cholesta-8-en-3beta-ol+H2O+NAD(P)+
Inputs: 4alpha-methyl-cholesta-8-enol + O2 + NAD(P)H
Outputs: 4alpha-hydroxymethyl-5alpha-cholesta-8-en-3beta-ol + H2O + NAD(P)+
Location: cytosol
Enzyme or catalyst: QL01p028015, C-4 methylsterol oxidase activity (EC 1.14.18.9)
Next: step 5

(5) 4alpha-hydroxymethyl-5alpha-cholesta-8-en-3beta-ol+O2+NAD(P)H->4alpha-formyl-5alpha-cholesta-8-en-3beta-ol+H2O+NAD(P)+
Inputs: 4alpha-hydroxymethyl-5alpha-cholesta-8-en-3beta-ol + O2 + NAD(P)H
Outputs: 4alpha-formyl-5alpha-cholesta-8-en-3beta-ol + H2O + NAD(P)+
Location: cytosol
Enzyme or catalyst: QL01p028015, C-4 methylsterol oxidase activity (EC 1.14.18.9)
Next: step 6

(6) 4alpha-formyl-5alpha-cholesta-8-en-3beta-ol+O2+NAD(P)H->4alpha-carboxy-5alpha-cholesta-8-en-3beta-ol+H2O+NAD(P)+
Inputs: 4alpha-formyl-5alpha-cholesta-8-en-3beta-ol + O2 + NAD(P)H
Outputs: 4alpha-carboxy-5alpha-cholesta-8-en-3beta-ol + H2O + NAD(P)+
Location: cytosol
Enzyme or catalyst: QL01p028015, C-4 methylsterol oxidase activity (EC 1.14.18.9)

(7) Farnesyl-diphosphate farnesyltransferase
Inputs: FAPP
Outputs: PPi + PSQPP
Location: cytosol
Enzyme or catalyst: LOC115968189, obsolete farnesyl-diphosphate farnesyltransferase activity (EC 2.5.1.21)
Where:
  FAPP = 2-trans,6-trans-farnesyl diphosphate(3-)
  PSQPP = presqualene diphosphate
Next: step 8

(8) presqualene diphosphate+NAD(P)H->squalene+NAD(P)++diphosphate
Inputs: PSQPP + NAD(P)H
Outputs: SQNE + NAD(P)+ + PPi
Location: cytosol
Enzyme or catalyst: LOC115968189, obsolete farnesyl-diphosphate farnesyltransferase activity (EC 2.5.1.21)
Where:
  SQNE = squalene

(9) zymostenol->lathosterol
Inputs: ZSOL
Outputs: lathosterol
Location: cytosol
Enzyme or catalyst: HYD1, cholestenol delta-isomerase activity (EC 5.3.3.5)
Where:
  ZSOL = zymosterol
  lathosterol = 5alpha-cholest-7-en-3beta-ol

Members (3): HYD1, LOC115968189, QL01p028015

These steps make up the pathway: Cholesterol biosynthesis II (via 24,25-dihydrolanosterol)
Plant Reactome R-QLO-1119286; GO: obsolete cholesterol biosynthetic process via 24,25-dihydrolanosterol (GO:0033488)

Part of: Fatty acid and lipid metabolism